MapMan bin: Redox homeostasis > thiol-based redox regulation > thioredoxin reductase activities > ferredoxin-dependent thioredoxin reductase (FTR) complex
Species: Elaeis guineensis
Database: MapMan bin assignment (PLAZA 5.0)
Identifier: 10.4.1.2
Parent bin: Redox homeostasis > thiol-based redox regulation > thioredoxin reductase activities
Child terms with annotated genes: Redox homeostasis > thiol-based redox regulation > thioredoxin reductase activities > ferredoxin-dependent thioredoxin reductase (FTR) complex > subunit alpha (2); Redox homeostasis > thiol-based redox regulation > thioredoxin reductase activities > ferredoxin-dependent thioredoxin reductase (FTR) complex > subunit beta (2)

Redox homeostasis > thiol-based redox regulation > thioredoxin reductase activities > ferredoxin-dependent thioredoxin reductase (FTR) complex > subunit alpha (2):
- p5.00_sc00088_p0048
- p5.00_sc00153_p0028

Redox homeostasis > thiol-based redox regulation > thioredoxin reductase activities > ferredoxin-dependent thioredoxin reductase (FTR) complex > subunit beta (2):
p5.00_sc00005_p0091, p5.00_sc00020_p0004
